Choline degradation in Enterococcus plantarum

Class: Amine and polyamine metabolism. Proteins placed by automatic annotation (unreviewed entries).

Member: choline trimethylamine-lyase (EC 4.3.99.4). Genes: cutC (CI088_04035, A0A2W4A4F9)
  choline = trimethylamine + acetaldehyde [RHEA:35095]
Member. Genes: cutD (CI088_04040, A0A2W3ZNZ2)
  glycyl-[protein] + reduced [flavodoxin] + S-adenosyl-L-methionine = glycin-2-yl radical-[protein] + semiquinone [flavodoxin] + 5'-deoxyadenosine + L-methionine + H(+) [RHEA:61976]
